Organism: Volvox carteri
Source: VcarteriCyc enzyme list, placed on PMN pathways by enzyme name (computationally predicted pathway/genome database)

Steps:
1. H+ + 2 pyruvate => (S)-2-acetolactate + CO2 (EC 2.2.1.6)
   enzyme: acetolactate synthase, encoded by Vocar.0001s0429, Vocar.0028s0041, Vocar.0008s0287
2. (S)-2-acetolactate + NADPH + H+ => (2R)-2,3-dihydroxy-3-methylbutanoate + NADP+ (EC 1.1.1.86)
   enzyme: (2R)-2,3-dihydroxy-3-methylbutanoate:NADP+ oxidoreductase (isomerizing), encoded by Vocar.0019s0039
3. (2R)-2,3-dihydroxy-3-methylbutanoate => 3-methyl-2-oxobutanoate + H2O (EC 4.2.1.9)
   enzyme: 2,3-dihydroxy-isovalerate dehydratase, encoded by Vocar.0047s0027
4. L-glutamate + 3-methyl-2-oxobutanoate <=> L-valine + 2-oxoglutarate (EC 2.6.1.42)
   no enzyme is linked to this step in the database

Genes (5): Vocar.0001s0429, Vocar.0028s0041, Vocar.0008s0287, Vocar.0019s0039, Vocar.0047s0027

Pathway name: L-valine biosynthesis

Identifier: VALSYN-PWY
Pathway class: L-valine Biosynthesis
Part of: superpathway of branched chain amino acid biosynthesis; superpathway of isoleucine and valine biosynthesis
Linked pathways: 3-methyl-2-oxobutanoate -> phosphopantothenate biosynthesis I -> L-alanine biosynthesis I -> L-leucine biosynthesis
Evidence in the reference record: experimental

Summary (from the reference record of this pathway):
All three branched-chain amino acids, leucine, isoleucine and valine, are essential amino acids, which human and animals must obtain from their diet. The biosynthesis pathways in plants are largely inferred from microbial pathways. Valine and leucine are both derived from pyruvate. Their biosynthesis shares the same initial steps. On the other hand, isoleucine is derived from threonine. However, the isoleucine biosynthesis pathway is almost parallel to valine biosynthesis, except for its first step which involves a threonine deaminase. These two pathways share four common enzymes, each enzyme has dual substrate specificity. Many steps in the branched-chain amino acid biosynthesis pathways are commercially significant targets for herbicides. They include threonine deaminase, acetolactate synthase, and ketol-acid reductoisomerase. This pathway occurs in plastids.
